EMBL GEMs Thermosulfidibacter takaii ABI70S6: Glycolysis / Gluconeogenesis
Organism: Thermosulfidibacter takaii ABI70S6
14 reactions and 18 genes.
The model file names no subsystems; reactions are grouped by the subsystem or pathway that their identifiers have in BiGG, VMH, KEGG or MetaCyc, so a group may be only a fragment of its pathway.

reaction | equation | compartment | EC | gene rule | PMID
ENO: Enolase | D-Glycerate 2-phosphate <-> H2O + Phosphoenolpyruvate | cytosol | 4.2.1.11 | WP_068548563.1 | -
PYK: Pyruvate kinase | ADP + H+ + Phosphoenolpyruvate -> ATP + Pyruvate | cytosol | 2.7.1.40 | WP_068550071.1 or WP_068550102.1 | -
PPS: Phosphoenolpyruvate synthase | ATP + H2O + Pyruvate -> AMP + 2 H+ + Phosphoenolpyruvate + Phosphate | cytosol | 2.7.9.2 | WP_068549011.1 | -
FBA: Fructose-bisphosphate aldolase | D-Fructose 1,6-bisphosphate <-> Dihydroxyacetone phosphate + Glyceraldehyde 3-phosphate | cytosol | 4.1.2.13 | WP_068549866.1 | -
TPI: Triose-phosphate isomerase | Dihydroxyacetone phosphate <-> Glyceraldehyde 3-phosphate | cytosol | 5.3.1.1 | WP_068549692.1 or WP_068549693.1 | -
GAPD: Glyceraldehyde-3-phosphate dehydrogenase | Glyceraldehyde 3-phosphate + NAD+ + Phosphate <-> 3-Phospho-D-glyceroyl phosphate + H+ + NADH | cytosol | 1.2.1.59 | WP_068549694.1 | -
PGK: Phosphoglycerate kinase | 3-Phospho-D-glycerate + ATP <-> 3-Phospho-D-glyceroyl phosphate + ADP | cytosol | 2.7.2.3 | WP_068549693.1 | -
HEX1: Hexokinase (D-glucose:ATP) | ATP + D-Glucose -> ADP + D-Glucose 6-phosphate + H+ | cytosol | 2.7.1.2 | WP_068549201.1 | -
PGI: Glucose-6-phosphate isomerase | D-Glucose 6-phosphate <-> D-Fructose 6-phosphate | cytosol | 5.3.1.9 | WP_068550164.1 | -
PEPCK_re: PEPCK re | GTP + Oxaloacetate -> CO2 + GDP + Phosphoenolpyruvate | cytosol | 4.1.1.32 | WP_068549791.1 | -
PGM: Phosphoglycerate mutase | D-Glycerate 2-phosphate <-> 3-Phospho-D-glycerate | cytosol | 5.4.2.12 | WP_068549019.1 or WP_068549742.1 or WP_070098497.1 or WP_070098511.1 | -
GLCP: Glycogen phosphorylase | Glycogen + Phosphate -> D-Glucose 1-phosphate | cytosol | - | WP_068550435.1 | -
GLGC: Glucose-1-phosphate adenylyltransferase | ATP + D-Glucose 1-phosphate + H+ -> ADPglucose + Diphosphate | cytosol | 2.7.7.27 | - | -
GLCS1: Glycogen synthase (ADPGlc) | ADPglucose -> ADP + Glycogen + H+ | cytosol | 2.4.1.21 | WP_068550434.1 or WP_083498615.1 | -